Csa11g103920 targets
Camelina sativa, PlantRegMap

Method: promoter motif matches that lie in conserved elements or pass the FunTFBS conservation filter

Targets with a functional binding site (FunTFBS) (791):
Csa13g006190, Csa09g062560, Csa20g011610, Csa10g049750, Csa18g042400, Csa16g018930, Csa05g085820, Csa18g040300, Csa11g102310, Csa04g049670, Csa05g018140, Csa03g039280, Csa06g003000, Csa04g008430, Csa06g001040, Csa14g017100, Csa10g014190, Csa09g062840, Csa11g008910, Csa15g002450, Csa09g090400, Csa17g008110, Csa17g003620, Csa14g036790, Csa14g034150,
Csa09g084110, Csa20g009760, Csa04g029860, Csa18g038920, Csa09g085580, Csa06g033030, Csa02g073480, Csa04g008120, Csa14g020400, Csa01g030420, Csa03g011590, Csa11g037020, Csa15g050290, Csa07g051390, Csa15g052640, Csa06g050660, Csa12g053780, Csa13g053440, Csa07g065860, Csa02g067530, Csa12g017960, Csa06g028400, Csa17g094090, Csa11g007230, Csa02g061290,
Csa02g042810, Csa14g008280, Csa19g010200, Csa14g001230, Csa11g100380, Csa08g063560, Csa19g013180, Csa16g052010, Csa11g092090, Csa00507s110, Csa14g017360, Csa10g012120, Csa01g038430, Csa18g036580, Csa18g009420, Csa20g032640, Csa13g002720, Csa00441s190, Csa04g038080, Csa05g016580, Csa03g047110, Csa06g028590, Csa05g049760, Csa20g057100, Csa02g075540,
Csa20g021870, Csa06g053430, Csa19g001040, Csa02g073570, Csa11g009440, Csa03g023270, Csa14g036880, Csa19g043280, Csa07g046790, Csa15g050060, Csa18g020350, Csa02g062390, Csa02g074340, Csa14g064390, Csa17g042140, Csa15g006220, Csa06g033020, Csa03g002820, Csa17g020370, Csa14g006160, Csa18g022860, Csa16g031760, Csa17g047240, Csa03g018410, Csa06g033290,
Csa17g067000, Csa04g036130, Csa03g017850, Csa06g006300, Csa02g049770, Csa10g033060, Csa02g037310, Csa09g084930, Csa14g015680, Csa09g071280, Csa01g031450, Csa20g012500, Csa17g026650, Csa15g002430, Csa03g018610, Csa14g027500, Csa05g009610, Csa07g011230, Csa11g001100, Csa17g010290, Csa14g004470, Csa10g033500, Csa15g003750, Csa19g013080, Csa00848s020,
Csa06g019120, Csa02g057890, Csa17g019520, Csa11g103320, Csa06g046850, Csa15g023890, Csa16g052680, Csa02g075680, Csa17g090400, Csa12g009580, Csa08g062410, Csa16g004410, Csa12g028060, Csa06g030440, Csa14g005020, Csa02g076690, Csa17g006860, Csa02g008070, Csa16g050720, Csa01g033420, Csa14g055890, Csa14g014510, Csa10g007440, Csa05g018470, Csa20g011510,
Csa10g026720, Csa12g037400, Csa04g028630, Csa08g011310, Csa11g099540, Csa20g033090, Csa04g063330, Csa08g063520, Csa07g060090, Csa13g055470, Csa05g089520, Csa06g049310, Csa12g009610, Csa18g026660, Csa14g030850, Csa07g013490, Csa03g023910, Csa09g052990, Csa13g027400, Csa06g019680, Csa17g003920, Csa04g062350, Csa13g011270, Csa16g047350, Csa11g097200,
Csa04g060800, Csa07g052290, Csa12g008880, Csa05g021380, Csa09g011280, Csa06g029110, Csa04g029320, Csa16g042310, Csa20g002880, Csa03g002020, Csa07g061330, Csa19g053470, Csa19g012830, Csa01g021730, Csa05g041110, Csa18g040630, Csa04g049060, Csa09g039360, Csa00555s160, Csa14g030860, Csa16g050730, Csa10g031070, Csa03g009990, Csa07g048440, Csa20g006920,
Csa00555s250, Csa12g015950, Csa20g037780, Csa09g066130, Csa07g058160, Csa04g015380, Csa05g035470, Csa04g062580, Csa14g015230, Csa04g062500, Csa14g002900, Csa05g034500, Csa17g071080, Csa17g071620, Csa10g049550, Csa19g004960, Csa06g021490, Csa03g017860, Csa18g037000, Csa03g015380, Csa04g049140, Csa17g003730, Csa17g080950, Csa05g038150, Csa04g030530,
Csa05g034450, Csa19g008540, Csa07g033830, Csa06g053420, Csa17g034850, Csa04g009320, Csa01g010420, Csa00430s060, Csa13g055900, Csa19g054290, Csa06g002940, Csa08g056270, Csa13g012150, Csa13g007970, Csa01g021680, Csa02g043140, Csa04g044040, Csa19g006450, Csa02g059020, Csa02g006130, Csa09g051470, Csa07g058420, Csa05g086110, Csa16g048190, Csa14g020260,
Csa05g013170, Csa09g062330, Csa07g045600, Csa19g036330, Csa07g007430, Csa03g012880, Csa06g054070, Csa06g007470, Csa07g003970, Csa05g002250, Csa14g020550, Csa10g012370, Csa16g041550, Csa13g025790, Csa01g024380, Csa17g035590, Csa01g036360, Csa12g061720, Csa09g095230, Csa20g025890, Csa19g016880, Csa08g001070, Csa03g028450, Csa01g008320, Csa06g024520,
Csa02g051030, Csa06g053250, Csa17g009090, Csa16g001040, Csa08g061060, Csa20g017370, Csa07g046800, Csa13g021220, Csa14g036860, Csa14g007990, Csa05g018540, Csa06g030730, Csa11g103700, Csa04g036820, CYCA3;4, Csa07g060080, Csa14g025690, Csa11g102600, Csa13g028270, Csa10g029150, Csa11g014870, Csa10g011510, Csa08g001080, Csa02g075480, Csa06g026680,
Csa04g039960, Csa19g013230, Csa06g043060, Csa11g014880, Csa19g013940, Csa13g057410, Csa14g024330, Csa02g020240, Csa13g007980, Csa05g032100, Csa20g005250, Csa13g025800, Csa06g026370, Csa03g001950, Csa13g007690, Csa03g058940, Csa09g045430, Csa12g017060, Csa11g045170, Csa17g005570, Csa10g042720, Csa09g067510, Csa02g062810, Csa11g098830, Csa18g028820,
Csa05g092800, Csa14g038650, Csa14g055450, Csa01g008820, Csa05g007250, Csa14g067760, Csa11g008780, Csa18g038020, Csa05g094370, Csa15g011030, Csa08g058100, Csa07g011740, Csa06g037530, Csa12g079870, Csa04g002390, Csa13g007270, Csa18g039910, Csa19g013950, Csa14g024010, Csa08g058130, Csa10g038580, Csa02g049380, Csa13g024990, Csa14g016120, Csa20g027150,
Csa17g073240, Csa09g058070, Csa11g104630, Csa17g010280, Csa03g023420, Csa17g054270, Csa04g041400, Csa07g048450, Csa04g043720, Csa18g023440, Csa19g052230, Csa03g019470, Csa16g001640, Csa04g053080, Csa12g049690, Csa04g034430, Csa17g022020, Csa19g048600, Csa09g053060, Csa11g074710, Csa04g002060, Csa03g032490, Csa07g054160, Csa17g009220, Csa04g030760,
Csa12g069750, Csa03g019460, Csa03g060850, Csa03g020290, Csa20g003940, Csa15g021690, Csa05g009330, Csa15g055360, Csa13g057400, Csa03g032390, Csa12g053770, Csa09g087190, Csa11g033410, Csa04g033820, Csa14g017970, Csa11g020760, Csa13g020610, Csa19g040950, Csa04g028640, Csa14g020510, Csa01g032260, Csa04g043100, Csa17g025760, Csa10g011680, Csa11g010740,
Csa01g032410, Csa02g049480, Csa20g008250, Csa15g009510, Csa04g044600, Csa07g011510, Csa08g058810, Csa02g026880, Csa18g040240, Csa09g059170, Csa12g039430, Csa08g054140, Csa14g025230, Csa03g014160, Csa03g061060, Csa04g062160, Csa00848s030, Csa03g011280, Csa11g019860, Csa14g005500, Csa11g041250, Csa13g011810, Csa15g024020, Csa03g034720, Csa06g051000,
Csa02g008000, Csa11g099920, Csa06g001050, Csa03g037490, Csa03g046770, Csa08g060460, Csa11g020350, Csa04g062360, Csa01g030910, Csa09g061870, Csa07g059920, Csa19g021660, Csa11g088570, Csa13g053940, Csa17g003760, Csa19g054180, Csa08g053100, Csa01g006080, Csa07g016720, Csa19g054190, Csa08g004890, Csa11g033420, Csa09g052970, Csa17g019780, Csa17g080580,
Csa08g063200, Csa04g030550, Csa05g014070, Csa15g002250, Csa05g085120, Csa03g046550, Csa17g020090, Csa10g009940, Csa11g015940, Csa01g006910, Csa13g021640, Csa12g079760, Csa10g026710, Csa02g061300, Csa17g080590, Csa18g002460, Csa02g004520, Csa02g075850, Csa11g024250, Csa02g071900, Csa04g030920, Csa02g011170, SOX, Csa03g027570, Csa07g001640,
Csa06g031440, Csa13g020540, Csa01g044180, Csa20g011500, Csa01g044830, Csa03g031020, Csa05g007330, Csa06g038530, Csa08g058800, Csa14g002830, Csa13g019100, Csa17g019530, Csa17g095200, Csa13g018000, Csa01g002460, Csa19g029320, Csa02g005120, Csa02g058520, Csa03g023800, Csa17g014250, Csa19g001100, Csa17g042180, Csa06g023030, Csa09g019680, Csa09g008790,
Csa06g006280, Csa16g039230, Csa15g009050, Csa14g023730, Csa04g029890, Csa19g036400, Csa12g029400, Csa10g002910, Csa08g057810, Csa18g021320, Csa06g051080, Csa15g024290, Csa11g016640, Csa16g003990, Csa10g049170, Csa07g026240, Csa02g072070, Csa19g036820, Csa14g048730, Csa09g069760, Csa19g001300, Csa01g015510, Csa10g033050, Csa13g023570, Csa07g052540,
Csa08g022850, Csa05g005540, Csa13g003850, Csa08g044620, Csa09g061450, Csa15g006510, Csa11g020280, Csa08g047250, Csa03g038870, Csa04g039440, Csa01g010210, Csa20g012010, Csa03g013990, Csa06g025180, Csa11g101390, Csa16g040660, Csa13g047060, Csa06g002230, Csa11g013280, Csa14g055350, Csa19g013170, Csa06g024230, Csa15g006500, Csa15g051460, Csa15g058680,
Csa17g011260, Csa14g007620, Csa08g014470, Csa04g002040, Csa05g014170, Csa07g012070, Csa03g023900, Csa09g080830, Csa07g021880, Csa15g075610, Csa07g028050, Csa14g017020, Csa19g043530, Csa13g029180, Csa18g031390, Csa17g021140, Csa12g013510, Csa12g004810, Csa11g011510, Csa05g089150, Csa04g055190, Csa05g005620, Csa05g006990, Csa09g009630, Csa16g043000,
Csa01g032400, Csa02g073580, Csa10g017210, Csa14g026780, Csa14g027510, Csa17g043600, Csa04g035440, Csa14g015030, Csa11g005910, Csa11g104030, Csa03g027560, Csa03g050840, Csa17g035580, Csa01g011230, Csa04g036870, Csa17g095820, Csa13g019730, Csa08g060760, Csa16g012470, Csa11g088450, Csa09g009620, Csa07g023820, Csa18g039940, Csa19g020610, Csa05g012130,
Csa11g087300, Csa05g030590, Csa07g064130, Csa07g033920, Csa17g014730, Csa00782s010, Csa08g061710, Csa20g038990, Csa18g008310, Csa07g011240, Csa19g033540, Csa13g053910, Csa07g036970, Csa04g018600, Csa02g044800, Csa14g012090, Csa05g009620, Csa14g017090, Csa04g035160, Csa05g020180, Csa06g038310, Csa07g035800, Csa11g059030, Csa17g016330, Csa08g008440,
Csa07g013500, Csa08g054540, Csa14g036780, Csa09g068920, Csa14g007610, Csa16g049550, Csa13g016230, Csa20g025880, Csa17g035240, Csa03g055520, Csa14g008270, Csa16g030410, Csa12g003760, Csa11g025410, Csa06g041160, Csa15g010970, Csa06g002920, Csa00441s170, Csa04g038440, Csa18g003380, Csa06g037520, Csa06g019400, Csa16g012820, Csa10g008370, Csa15g010720,
Csa12g016120, Csa11g078720, Csa06g001070, Csa20g023980, Csa07g003610, Csa12g077560, Csa13g010110, Csa10g013050, Csa04g030800, Csa12g020750, Csa03g023790, Csa14g013680, Csa03g032260, Csa03g018080, Csa04g055180, Csa10g018190, Csa02g075530, Csa06g020380, Csa04g047330, Csa10g031060, Csa11g068130, Csa13g008330, Csa13g016220, Csa14g003070, Csa04g002070,
Csa17g008180, Csa03g029840, Csa02g069960, Csa10g012750, Csa17g011360, Csa07g065870, Csa20g012560, Csa05g083390, Csa01g017500, Csa11g070210, Csa00441s200, Csa15g011140, Csa03g004750, Csa15g079610, Csa17g025770, Csa04g050330, Csa02g073330, Csa11g023780, Csa01g033280, Csa14g018910, Csa02g057680, Csa14g032720, Csa15g052690, Csa15g010100, Csa12g003010,
Csa04g042980, Csa17g095830, Csa03g031610, Csa03g014150, Csa09g086900, Csa02g073100, Csa16g053280, Csa16g039220, Csa04g037500, Csa08g058090, Csa04g049680, Csa05g009880, Csa17g025300, Csa19g036530, Csa04g066520, Csa08g044540, Csa11g010430, Csa05g014260, Csa00441s060, Csa06g020330, Csa16g035420, Csa14g020890, Csa18g036970, Csa09g085070, Csa16g003710,
Csa18g031560, Csa09g042620, Csa02g075130, Csa15g010980, Csa02g001120, Csa04g049750, Csa17g021120, Csa13g002730, Csa11g102390, Csa05g014850, Csa03g058100, Csa15g011130, Csa14g018550, Csa09g095240, Csa14g049460, Csa03g004480, Csa18g027120, Csa06g033300, Csa07g030690, Csa10g038620, Csa19g011020, Csa00639s070, Csa08g006900, Csa02g055740, Csa14g007180,
Csa02g037210, Csa07g047650, Csa00666s050, Csa12g016290, Csa03g014480, Csa11g029970, Csa07g011970, Csa07g058990, Csa04g066030, Csa14g060230, Csa01g003610, Csa11g068120, Csa06g049680, Csa04g044670, Csa18g024480, Csa19g012200, Csa01g002340, Csa13g007680, Csa15g050300, Csa07g037550, Csa06g007370, Csa17g014170, Csa06g043030, Csa06g024700, Csa11g089450,
Csa03g005620, Csa02g072080, Csa04g002050, Csa18g010400, Csa01g027670, Csa15g050400, Csa19g001030, Csa10g039900, Csa08g048560, Csa03g058410, Csa02g071440, Csa20g079580, Csa05g093180, Csa19g011330, Csa06g029730, Csa03g017790
